Organism: Yoonia ponticola. Proteins placed by automatic annotation (unreviewed entries).

Sub-pathway: FAD from FMN
Step 1 of 1: FAD synthase (EC 2.7.7.2); riboflavin kinase (EC 2.7.1.26). Genes: FHS72_002300 (A0A7W9BLI1)
  FMN + ATP + H(+) = FAD + diphosphate [RHEA:17237]
  riboflavin + ATP = FMN + ADP + H(+) [RHEA:14357]

Pathway: FAD biosynthesis (cofactor biosynthesis) in Yoonia ponticola.
